Organism: Asparagus officinalis

Inferred computationally, by protein orthology, from the curated rice pathway; names of forms and residue numbers follow that pathway's proteins.

Steps (the source gives no order; links and order are inferred where one step's product is used by another):

Step 1: glycolate+O2 -> glyoxylate+H2O2
Inputs: glycolate
Outputs: glyoxylate
Takes place in: peroxisomal matrix
Catalyst: Homologues of Glycolate oxidase, (S)-2-hydroxy-acid oxidase activity (EC 1.1.3.15)
Where:
  Homologues of Glycolate oxidase = any of LOC109848597, LOC109845021
Next: step 4, step 2

Step 2: serine+glyoxylate -> glycine+hydroxypyruvate
Inputs: L-Ser + glyoxylate
Outputs: hydroxypyruvate + Gly
Takes place in: peroxisomal matrix
Catalyst: A4U43_C01F32980, L-serine:glyoxylate transaminase activity (EC 2.6.1.45)
Where:
  L-Ser = L-serine
  hydroxypyruvate = 3-hydroxypyruvic acid
  Gly = glycine
Next: step 3

Step 3: hydroxypyruvate+NADH -> glycerate+NAD+
Inputs: hydroxypyruvate + NADH
Outputs: glycerate + NAD+
Takes place in: peroxisomal matrix
Catalyst: LOC109837681, hydroxypyruvate reductase (NADH) activity (EC 1.1.1.29)
Where:
  glycerate = D-glyceric acid

Step 4: glyoxylate+glutamate -> glycine+alpha-ketoglutarate
Inputs: L-Glu + glyoxylate
Outputs: Gly + 2OG
Takes place in: peroxisomal matrix
Catalyst: LOC109833434, glycine:2-oxoglutarate transaminase activity (EC 2.6.1.4)
Where:
  L-Glu = L-glutamic acid
  2OG = 2-oxoglutarate(2-)

Step 5: D-ribulose-1,5-bisphosphate+O2 -> 2-phosphoglycolate+3-phosphoglycerate
Inputs: D-ribulose-1,5-bisphosphate + O2
Outputs: 2-phosphoglycolate + 3PG
Takes place in: chloroplast
Catalyst: RuBisCO, ribulose-bisphosphate carboxylase activity (EC 4.1.1.39)
Where:
  D-ribulose-1,5-bisphosphate = D-ribose 1,5-bisphosphate
  2-phosphoglycolate = 2-phosphoglycolic acid
  3PG = 3-phosphonato-D-glycerate(3-)
  RuBisCO = complex of rbcS, Ghost homologue of rbcL
  rbcS = any of Homologues of rbcS, LOC109840441
  Homologues of rbcS = any of LOC109829157, LOC109829156
Next: step 6

Step 6: 2-phosphoglycolate+H2O -> glycolate+phosphate
Inputs: 2-phosphoglycolate + H2O
Outputs: glycolate + phosphate
Takes place in: chloroplast
Catalyst: LOC109824504, phosphoglycolate phosphatase activity (EC 3.1.3.18)
Where:
  glycolate = glycolic acid

Step 7: glycine+5,10-CH2-THF -> serine+THF
Inputs: Gly + 5,10-methylene-THF
Outputs: L-Ser + THF
Takes place in: mitochondrial matrix
Where:
  5,10-methylene-THF = (6R)-5,10-methylenetetrahydrofolate(2-)
  THF = (6S)-5,6,7,8-tetrahydrofolate(2-)
Next: step 8

Step 8: glycine+NAD+THF -> 5,10-ch2-THF+CO2+NH3+NADH
Inputs: Gly + NAD+ + THF
Outputs: 5,10-methylene-THF + CO2 + NADH + NH3
Takes place in: mitochondrial matrix
Catalyst: GDC, glycine dehydrogenase (decarboxylating) activity (EC 1.4.4.2)
Where:
  GDC = complex of Ghost homologue of GDC-H, Homologues of 2-oxoglutarate dehydrogenase, Ghost homologue of GDC-P, LOC109844894
  Homologues of 2-oxoglutarate dehydrogenase = any of A4U43_C02F22440, LOC109848592
Next: step 7

Members (12): A4U43_C01F32980, A4U43_C02F22440, LOC109824504, LOC109829156, LOC109829157, LOC109833434, LOC109837681, LOC109840441, LOC109844894, LOC109845021, LOC109848592, LOC109848597

These steps make up the pathway: Photorespiration
Plant Reactome R-AOF-1119312; GO: photorespiration (GO:0009853)

Part of: Metabolism and regulation